Biotin metabolism - Pseudolactococcus carnosus
KEGG pathway lcar00780
Organism: Pseudolactococcus carnosus (Prokaryotes > Bacteria > Bacilli > Pseudolactococcus)
Projected from a reference pathway through KEGG orthologs, so not all of it need apply to this organism.
Class: Metabolism > Metabolism of cofactors and vitamins

[Pimeloyl-ACP biosynthesis, BioC-BioH pathway, malonyl-ACP => pimeloyl-ACP (module M00572, partly present)]
(1) Malonyl-[acyl-carrier protein] => Malonyl-[acp] methyl ester. Reaction R09543. No gene is listed for this step.
(2) Malonyl-[acp] methyl ester => 3-Ketoglutaryl-[acp] methyl ester. Malonyl-[acp] methyl ester + Malonyl-[acyl-carrier protein] <=> 3-Ketoglutaryl-[acp] methyl ester + CO2 + Acyl-carrier protein (R10115, EC 2.3.1.179). Catalysed by 3-oxoacyl-[acyl-carrier-protein] synthase II: BHS00_06815.
(3) 3-Ketoglutaryl-[acp] methyl ester => 3-Hydroxyglutaryl-[acp] methyl ester. 3-Ketoglutaryl-[acp] methyl ester + NADPH + H+ <=> 3-Hydroxyglutaryl-[acp] methyl ester + NADP+ (R10116, EC 1.1.1.100). Catalysed by 3-oxoacyl-[acyl-carrier protein] reductase: BHS00_01105, BHS00_06820.
(4) 3-Hydroxyglutaryl-[acp] methyl ester => Enoylglutaryl-[acp] methyl ester. 3-Hydroxyglutaryl-[acp] methyl ester <=> Enoylglutaryl-[acp] methyl ester + H2O (R10117, EC 4.2.1.59). Catalysed by 3-hydroxyacyl-[acyl-carrier-protein] dehydratase: BHS00_06805.
(5) Enoylglutaryl-[acp] methyl ester => Glutaryl-[acp] methyl ester. Reaction R10118. No gene is listed for this step.
(6) Glutaryl-[acp] methyl ester => 3-Ketopimeloyl-[acp] methyl ester. Glutaryl-[acp] methyl ester + Malonyl-[acyl-carrier protein] <=> 3-Ketopimeloyl-[acp] methyl ester + CO2 + Acyl-carrier protein (R10119, EC 2.3.1.179). Catalysed by 3-oxoacyl-[acyl-carrier-protein] synthase II: BHS00_06815.
(7) 3-Ketopimeloyl-[acp] methyl ester => 3-Hydroxypimeloyl-[acp] methyl ester. 3-Ketopimeloyl-[acp] methyl ester + NADPH + H+ <=> 3-Hydroxypimeloyl-[acp] methyl ester + NADP+ (R10120, EC 1.1.1.100). Catalysed by 3-oxoacyl-[acyl-carrier protein] reductase: BHS00_01105, BHS00_06820.
(8) 3-Hydroxypimeloyl-[acp] methyl ester => Enoylpimeloyl-[acp] methyl ester. 3-Hydroxypimeloyl-[acp] methyl ester <=> Enoylpimeloyl-[acp] methyl ester + H2O (R10121, EC 4.2.1.59). Catalysed by 3-hydroxyacyl-[acyl-carrier-protein] dehydratase: BHS00_06805.
(9) Enoylpimeloyl-[acp] methyl ester => Pimeloyl-[acyl-carrier protein] methyl ester. Reaction R10122. No gene is listed for this step.
(10) Pimeloyl-[acyl-carrier protein] methyl ester => Pimeloyl-[acyl-carrier protein]. Reaction R09725. No gene is listed for this step.

[Further reactions]
Biotin => Biotinyl-5'-AMP. ATP + Biotin <=> Diphosphate + Biotinyl-5'-AMP (R01074, EC 6.3.4.15). Catalysed by BirA family transcriptional regulator, biotin operon repressor / biotin---[acetyl-CoA-carboxylase] ligase: BHS00_02235, BHS00_06620.
Biotinyl-5'-AMP => Holo-[carboxylase]. Biotinyl-5'-AMP + Apo-[carboxylase] <=> AMP + Holo-[carboxylase] (R05145, EC 6.3.4.15). Catalysed by BirA family transcriptional regulator, biotin operon repressor / biotin---[acetyl-CoA-carboxylase] ligase: BHS00_02235, BHS00_06620.
